Organism: Lactuca sativa
Source: MapMan bin assignment (PLAZA 5.0)

Genes assigned to this bin (1):
- Lsat_1_v5_gn_2_135941

MapMan bin: RNA processing > organelle machinery > RNA modification > C-to-U RNA editing > PPR-type RNA editing factor activities > RNA editing factor (ECD1)
Identifier: 16.11.3.3.4.55
Parent bin: RNA processing > organelle machinery > RNA modification > C-to-U RNA editing > PPR-type RNA editing factor activities
